Organism: Spongiibacter nanhainus. Proteins placed by automatic annotation (unreviewed entries).

Sub-pathway: L-serine from 3-phospho-D-glycerate
Step 1 of 3: phosphoglycerate dehydrogenase (EC 1.1.1.95); 2-oxoglutarate reductase (EC 1.1.1.399). Genes: I6N98_08710 (A0A7T4USX9)
  (2R)-3-phosphoglycerate + NAD(+) = 3-phosphooxypyruvate + NADH + H(+) [RHEA:12641]
  (R)-2-hydroxyglutarate + NAD(+) = 2-oxoglutarate + NADH + H(+) [RHEA:49612]
Step 2 of 3: phosphoserine transaminase (EC 2.6.1.52). Genes: serC (I6N98_10640, A0A7T4QY60)
  O-phospho-L-serine + 2-oxoglutarate = 3-phosphooxypyruvate + L-glutamate [RHEA:14329]
  4-(phosphooxy)-L-threonine + 2-oxoglutarate = (R)-3-hydroxy-2-oxo-4-phosphooxybutanoate + L-glutamate [RHEA:16573]
Step 3 of 3: phosphoserine phosphatase (EC 3.1.3.3). Genes: serB (I6N98_15310, A0A7T4URW1)
  O-phospho-D-serine + H2O = D-serine + phosphate [RHEA:24873]
  O-phospho-L-serine + H2O = L-serine + phosphate [RHEA:21208]

Pathway: L-serine biosynthesis (amino-acid biosynthesis) in Spongiibacter nanhainus.
